Steroid biosynthesis in Lonchura striata

Class: Lipid metabolism. Proteins placed by automatic annotation (unreviewed entries).

Other members. Genes: CYP17A1 (RLOC_00004487, A0A218V8X6)
